Threonine and Lysine Metabolism in Borrelia turicatae 91E135
Subsystem of EMBL GEMs Borrelia turicatae 91E135, a genome-scale metabolic model of Borrelia turicatae 91E135. It holds 4 reactions and 1 gene.
The model file names no subsystems; reactions are grouped by the subsystem or pathway that their identifiers have in BiGG, VMH, KEGG or MetaCyc, so a group may be only a fragment of its pathway.

- L-Allo-threonine + Nicotinamide adenine dinucleotide phosphate <=> L-2-Amino-3-oxobutanoate + H+ + Nicotinamide adenine dinucleotide phosphate - reduced in the cytosol. L-allo-threonine dehydrogenase (EC 1.1.1.381), no gene assigned.
- H2O + N-Succinyl-LL-2,6-diaminoheptanedioate => LL-2,6-Diaminoheptanedioate + Succinate in the cytosol. Succinyl-diaminopimelate desuccinylase (EC 3.5.1.18), encoded by WP_041178497.1.
- 2-Oxoglutarate + N-Succinyl-LL-2,6-diaminoheptanedioate <=> L-Glutamate + N-Succinyl-2-L-amino-6-oxoheptanedioate in the cytosol. Succinyldiaminopimelate transaminase (EC 2.6.1.17), no gene assigned.
- H2O + Succinyl-CoA + 2,3,4,5-Tetrahydrodipicolinate => Coenzyme A + N-Succinyl-2-L-amino-6-oxoheptanedioate in the cytosol. Tetrahydrodipicolinate succinylase (EC 2.3.1.117), no gene assigned.